Path2Models BMID000000141266: Novobiocin biosynthesis
Organism: Candida glabrata (strain ATCC 2001 / CBS 138 / JCM 3761 / NBRC 0622 / NRRL Y-65)
2 reactions and 8 genes.
The model assigns no subsystems; reactions are grouped by the KEGG pathway of their KEGG reaction, so a group may be only a fragment of its pathway. Arrows are two-way because the pipeline did not curate directions.

reaction | equation | compartment | EC | gene rule | PMID
MNXR32524_i: L-tyrosine:2-oxoglutarate aminotransferase | 2-oxoglutarate + L-tyrosine zwitterion <-> 3-(4-hydroxyphenyl)pyruvate + L-glutamate | intracellular | 2.6.1.1, 2.6.1.5, 2.6.1.57, 2.6.1.9 | CAGL0G01254g or CAGL0D01892g or CAGL0J04554g or CAGL0K08580g or CAGL0C01243g or CAGL0G06028g | -
MNXR4402_i: Prephenate:NAD+ oxidoreductase(decarboxylating) | prephenate + NAD(+) <-> NADH(2-) + CO(2) + 3-(4-hydroxyphenyl)pyruvate | intracellular | 1.3.1.12, 1.3.1.43, 1.3.1.52 | CAGL0M06017g or CAGL0F02299g | -